Glutathione biosynthesis in Microcystis aeruginosa NIES-843

Class: Sulfur metabolism. Proteins placed by automatic annotation (unreviewed entries).

Sub-pathway: glutathione from L-cysteine and L-glutamate
Step 2 of 2: glutathione synthase (EC 6.3.2.3). Genes: gshB (MAE_07270, B0JQ90)
  gamma-L-glutamyl-L-cysteine + glycine + ATP = glutathione + ADP + phosphate + H(+) [RHEA:13557]
